Organism: Terriglobus roseus DSM 18391, genome GCF_000265425.1 (Acidobacteriota); 13 of 15 orthologous groups of one pathway present.

- NuoB, NADH:ubiquinone oxidoreductase 20 kD subunit (chain B) or related Fe-S oxidoreductase (COG0377; EC 7.1.1.2): TERRO_RS07390 (WP_041593116.1, 204 aa)
- NuoD, NADH:ubiquinone oxidoreductase 49 kD subunit (chain D) (COG0649; EC 7.1.1.2): TERRO_RS07775 (WP_014785453.1, 417 aa)
- NuoK, NADH:ubiquinone oxidoreductase subunit 11 or 4L (chain K) (COG0713; EC 7.1.1.2): TERRO_RS07735 (WP_014785445.1, 100 aa)
- NuoA, NADH:ubiquinone oxidoreductase subunit 3 (chain A) (COG0838; EC 7.1.1.2): TERRO_RS07785 (WP_014785455.1, 136 aa)
- NuoJ, NADH:ubiquinone oxidoreductase subunit 6 (chain J) (COG0839; EC 7.1.1.2): TERRO_RS07740 (WP_014785446.1, 168 aa)
- NuoC, NADH:ubiquinone oxidoreductase 27 kD subunit (chain C) (COG0852; EC 7.1.1.2): TERRO_RS07780 (WP_014785454.1, 160 aa)
- NuoH, NADH:ubiquinone oxidoreductase subunit 1 (chain H) (COG1005; EC 7.1.1.2): TERRO_RS07745 (WP_014785447.1, 351 aa)
- NuoN, NADH:ubiquinone oxidoreductase subunit 2 (chain N) (COG1007; EC 7.1.1.2): TERRO_RS07720 (WP_014785442.1, 522 aa)
- NuoM, NADH:ubiquinone oxidoreductase subunit 4 (chain M) (COG1008; EC 7.1.1.2): TERRO_RS07725 (WP_014785443.1, 539 aa)
- NuoL, Membrane H+-translocase/NADH:ubiquinone oxidoreductase subunit 5 (chain L)/Multisubunit Na+/H+ antiporter, MnhA subunit (COG1009; EC 7.1.1.2): TERRO_RS07730 (WP_014785444.1, 681 aa)
- NuoI, Formate hydrogenlyase subunit 6/NADH:ubiquinone oxidoreductase 23 kD subunit (chain I) (COG1143; EC 7.1.1.2): TERRO_RS15850 (WP_014786705.1, 86 aa), TERRO_RS21360 (WP_014787800.1, 468 aa)
- NuoF, NADH:ubiquinone oxidoreductase, NADH-binding 51 kD subunit (chain F) (COG1894; EC 7.1.1.2): TERRO_RS07755 (WP_014785449.1, 440 aa)
- NuoE, NADH:ubiquinone oxidoreductase 24 kD subunit (chain E) (COG1905; EC 7.1.1.2): TERRO_RS07760 (WP_014785450.1, 169 aa)
Not found in this genome: NuoG (COG1034), NDUFA12 (COG3761)

Pathway or system: NADH dehydrogenase.
